Organism: Talaromyces islandicus. Proteins placed by automatic annotation (unreviewed entries).

Sub-pathway: D-xylulose 5-phosphate from L-arabinose (fungal route)
Step 4 of 5: D-xylulose reductase (EC 1.1.1.9). Genes: PISL3812_00153 (A0A0U1LIG6), tms1 (PISL3812_06525, A0A0U1M1T2), PISL3812_08557 (A0A0U1M7L4)
  xylitol + NAD(+) = D-xylulose + NADH + H(+) [RHEA:20433]

Pathway: L-arabinose degradation via L-arabinitol (carbohydrate degradation) in Talaromyces islandicus.
